Organism: Setaria italica
Source: PlantRegMap
Method: promoter scan with the factor's binding motif, no further support

Genes with the motif in their promoter (343):
Seita.1G008800, Seita.1G035200, Seita.1G035800, Seita.1G044400, Seita.1G056500, Seita.1G078200, Seita.1G097000, Seita.1G110400, Seita.1G128500, Seita.1G145500, Seita.1G146100, Seita.1G149900, Seita.1G152600, Seita.1G162900, Seita.1G206000, Seita.1G207300, Seita.1G209300, Seita.1G219000, Seita.1G220200, Seita.1G221200, Seita.1G233000, Seita.1G248400, Seita.1G255900, Seita.1G266700, Seita.1G267000,
Seita.1G273700, Seita.1G294100, Seita.1G301100, Seita.1G332500, Seita.1G342500, Seita.1G348600, Seita.1G361100, Seita.1G376900, Seita.2G007500, Seita.2G007800, Seita.2G018600, Seita.2G020000, Seita.2G028800, Seita.2G036700, Seita.2G039500, Seita.2G058000, Seita.2G058500, Seita.2G059000, Seita.2G073400, Seita.2G093400, Seita.2G095500, Seita.2G098300, Seita.2G101100, Seita.2G107200, Seita.2G109500,
Seita.2G112800, Seita.2G114800, Seita.2G128000, Seita.2G144700, Seita.2G162300, Seita.2G175800, Seita.2G182100, Seita.2G185700, Seita.2G187900, Seita.2G192500, Seita.2G192700, Seita.2G210900, Seita.2G212400, Seita.2G222600, Seita.2G254700, Seita.2G262200, Seita.2G276300, Seita.2G287800, Seita.2G299800, Seita.2G301100, Seita.2G323500, Seita.2G340500, Seita.2G350000, Seita.2G350100, Seita.2G351200,
Seita.2G370900, Seita.2G373600, Seita.2G375400, Seita.2G375500, Seita.2G386400, Seita.2G387200, Seita.2G417700, Seita.2G419200, Seita.2G441100, Seita.2G441700, Seita.3G010200, Seita.3G012600, Seita.3G021500, Seita.3G035200, Seita.3G036800, Seita.3G052300, Seita.3G060900, Seita.3G063900, Seita.3G070800, Seita.3G072300, Seita.3G082100, Seita.3G093200, Seita.3G093400, Seita.3G096900, Seita.3G097900,
Seita.3G099000, Seita.3G105400, Seita.3G107900, Seita.3G135400, Seita.3G147100, Seita.3G158900, Seita.3G167300, Seita.3G171200, Seita.3G176600, Seita.3G182100, Seita.3G187800, Seita.3G196000, Seita.3G207800, Seita.3G213000, Seita.3G216800, Seita.3G222600, Seita.3G256000, Seita.3G256500, Seita.3G291800, Seita.3G295300, Seita.3G297000, Seita.3G297200, Seita.3G298200, Seita.3G298300, Seita.3G307700,
Seita.3G309100, Seita.3G338800, Seita.3G369600, Seita.3G374800, Seita.3G378400, Seita.3G391400, Seita.3G398900, Seita.3G406900, Seita.4G000200, Seita.4G014000, Seita.4G034200, Seita.4G034900, Seita.4G064500, Seita.4G071200, Seita.4G079700, Seita.4G094800, Seita.4G101800, Seita.4G102200, Seita.4G104500, Seita.4G113600, Seita.4G114900, Seita.4G116900, Seita.4G151000, Seita.4G151300, Seita.4G160400,
Seita.4G168100, Seita.4G169500, Seita.4G170100, Seita.4G183900, Seita.4G215500, Seita.4G232200, Seita.4G252400, Seita.4G261500, Seita.4G263000, Seita.4G265000, Seita.4G287000, Seita.5G005700, Seita.5G037800, Seita.5G054600, Seita.5G066600, Seita.5G077700, Seita.5G085600, Seita.5G091100, Seita.5G108100, Seita.5G147100, Seita.5G151500, Seita.5G151600, Seita.5G156600, Seita.5G187000, Seita.5G194300,
Seita.5G200200, Seita.5G200300, Seita.5G243500, Seita.5G265400, Seita.5G275400, Seita.5G277100, Seita.5G283900, Seita.5G296100, Seita.5G296600, Seita.5G302900, Seita.5G309400, Seita.5G322700, Seita.5G386900, Seita.5G400500, Seita.5G403600, Seita.5G410300, Seita.5G427300, Seita.5G456300, Seita.5G463400, Seita.5G463700, Seita.5G463800, Seita.5G469200, Seita.6G002300, Seita.6G010200, Seita.6G026900,
Seita.6G033700, Seita.6G054700, Seita.6G062900, Seita.6G076100, Seita.6G081100, Seita.6G107200, Seita.6G121900, Seita.6G139500, Seita.6G140300, Seita.6G147600, Seita.6G154600, Seita.6G159100, Seita.6G165500, Seita.6G183000, Seita.6G193900, Seita.6G221000, Seita.6G230600, Seita.6G232000, Seita.6G242600, Seita.6G253400, Seita.7G002900, Seita.7G005600, Seita.7G010100, Seita.7G011300, Seita.7G012200,
Seita.7G018900, Seita.7G031100, Seita.7G038300, Seita.7G040200, Seita.7G051300, Seita.7G055300, Seita.7G056600, Seita.7G076800, Seita.7G092700, Seita.7G111600, Seita.7G137600, Seita.7G141200, Seita.7G155600, Seita.7G164400, Seita.7G165000, Seita.7G169100, Seita.7G170500, Seita.7G171100, Seita.7G178600, Seita.7G200200, Seita.7G222200, Seita.7G247100, Seita.7G253200, Seita.7G260300, Seita.7G266200,
Seita.7G282800, Seita.7G289200, Seita.7G291300, Seita.7G293800, Seita.7G314200, Seita.8G002400, Seita.8G014100, Seita.8G017800, Seita.8G023300, Seita.8G053500, Seita.8G059200, Seita.8G067400, Seita.8G068000, Seita.8G072000, Seita.8G072900, Seita.8G073900, Seita.8G074300, Seita.8G078000, Seita.8G083100, Seita.8G099900, Seita.8G111500, Seita.8G130500, Seita.8G133400, Seita.8G136900, Seita.8G168100,
Seita.8G171500, Seita.8G171600, Seita.8G179600, Seita.8G182100, Seita.8G186700, Seita.8G194900, Seita.8G198200, Seita.8G203400, Seita.8G205300, Seita.8G212800, Seita.8G216300, Seita.9G017800, Seita.9G018200, Seita.9G034900, Seita.9G052000, Seita.9G063300, Seita.9G067000, Seita.9G070600, Seita.9G070700, Seita.9G087000, Seita.9G087900, Seita.9G093700, Seita.9G098500, Seita.9G109700, Seita.9G116900,
Seita.9G120500, Seita.9G131900, Seita.9G153800, Seita.9G155000, Seita.9G165200, Seita.9G195000, Seita.9G209600, Seita.9G217100, Seita.9G217700, Seita.9G221600, Seita.9G226700, Seita.9G232400, Seita.9G239500, Seita.9G241800, Seita.9G278900, Seita.9G283700, Seita.9G284400, Seita.9G287000, Seita.9G293800, Seita.9G303000, Seita.9G312100, Seita.9G319300, Seita.9G341500, Seita.9G342800, Seita.9G346200,
Seita.9G352300, Seita.9G353700, Seita.9G369700, Seita.9G390700, Seita.9G397700, Seita.9G400200, Seita.9G400300, Seita.9G417300, Seita.9G462900, Seita.9G482400, Seita.9G489600, Seita.9G504000, Seita.9G529900, Seita.9G535800, Seita.9G541200, Seita.9G542900, Seita.9G544200, Seita.9G573100

Regulon: Seita.3G235700 targets
